Pathway: Purine metabolism - Corynebacterium rhinophilum
KEGG pathway crhn00230
Organism: Corynebacterium rhinophilum (Prokaryotes > Bacteria > Actinomycetota > Corynebacterium)
The steps and any description are KEGG's general ones. This genome's genes are matched to them by orthology.
Only part of this genome's gene assignments is listed here.
Class: Metabolism > Nucleotide metabolism

De novo purine biosynthesis, PRPP + glutamine => IMP (module M00048, complete in this genome)
1) 5-Phospho-alpha-D-ribose 1-diphosphate + L-Glutamine => 5-Phosphoribosylamine. 5-Phosphoribosylamine + Diphosphate + L-Glutamate <=> L-Glutamine + 5-Phospho-alpha-D-ribose 1-diphosphate + H2O (R01072, EC 2.4.2.14). Catalysed by amidophosphoribosyltransferase: purF (QP973_010260).
2) 5-Phosphoribosylamine => 5'-Phosphoribosylglycinamide. ATP + 5-Phosphoribosylamine + Glycine <=> ADP + Orthophosphate + 5'-Phosphoribosylglycinamide (R04144, EC 6.3.4.13). Catalysed by phosphoribosylamine---glycine ligase: purD (QP973_010385).
3) 5'-Phosphoribosylglycinamide => 5'-Phosphoribosyl-N-formylglycinamide. 10-Formyltetrahydrofolate + 5'-Phosphoribosylglycinamide <=> Tetrahydrofolate + 5'-Phosphoribosyl-N-formylglycinamide (R04325, EC 2.1.2.2). Catalysed by phosphoribosylglycinamide formyltransferase 1: purN (QP973_003955).
4) 5'-Phosphoribosyl-N-formylglycinamide => 2-(Formamido)-N1-(5'-phosphoribosyl)acetamidine. ATP + 5'-Phosphoribosyl-N-formylglycinamide + L-Glutamine + H2O <=> ADP + Orthophosphate + 2-(Formamido)-N1-(5'-phosphoribosyl)acetamidine + L-Glutamate (R04463, EC 6.3.5.3). Catalysed by phosphoribosylformylglycinamidine synthase subunit PurS: purS (QP973_010345); phosphoribosylformylglycinamidine synthase subunit PurQ / glutaminase: purQ (QP973_010340); phosphoribosylformylglycinamidine synthase subunit PurL: purL (QP973_010335).
5) 2-(Formamido)-N1-(5'-phosphoribosyl)acetamidine => Aminoimidazole ribotide. ATP + 2-(Formamido)-N1-(5'-phosphoribosyl)acetamidine <=> ADP + Orthophosphate + Aminoimidazole ribotide (R04208, EC 6.3.3.1). Catalysed by phosphoribosylformylglycinamidine cyclo-ligase: purM (QP973_010255).
6) Aminoimidazole ribotide => 5-Carboxyamino-1-(5-phospho-D-ribosyl)imidazole. Reaction R07404.
7) 5-Carboxyamino-1-(5-phospho-D-ribosyl)imidazole <=> 1-(5-Phospho-D-ribosyl)-5-amino-4-imidazolecarboxylate. Reaction R07405.
8) 1-(5-Phospho-D-ribosyl)-5-amino-4-imidazolecarboxylate <=> 1-(5'-Phosphoribosyl)-5-amino-4-(N-succinocarboxamide)-imidazole. Reaction R04591.
9) 1-(5'-Phosphoribosyl)-5-amino-4-(N-succinocarboxamide)-imidazole <=> 1-(5'-Phosphoribosyl)-5-amino-4-imidazolecarboxamide. 1-(5'-Phosphoribosyl)-5-amino-4-(N-succinocarboxamide)-imidazole <=> Fumarate + 1-(5'-Phosphoribosyl)-5-amino-4-imidazolecarboxamide (R04559, EC 4.3.2.2). Catalysed by adenylosuccinate lyase: purB (QP973_010380).
10) 1-(5'-Phosphoribosyl)-5-amino-4-imidazolecarboxamide => 1-(5'-Phosphoribosyl)-5-formamido-4-imidazolecarboxamide. 10-Formyltetrahydrofolate + 1-(5'-Phosphoribosyl)-5-amino-4-imidazolecarboxamide <=> Tetrahydrofolate + 1-(5'-Phosphoribosyl)-5-formamido-4-imidazolecarboxamide (R04560, EC 2.1.2.3). Catalysed by phosphoribosylaminoimidazolecarboxamide formyltransferase / IMP cyclohydrolase: purH (QP973_003960).
11) 1-(5'-Phosphoribosyl)-5-formamido-4-imidazolecarboxamide <=> IMP. IMP + H2O <=> 1-(5'-Phosphoribosyl)-5-formamido-4-imidazolecarboxamide (R01127, EC 3.5.4.10). Catalysed by phosphoribosylaminoimidazolecarboxamide formyltransferase / IMP cyclohydrolase: purH.

Deoxyribonucleotide biosynthesis, ADP/GDP/CDP/UDP => dATP/dGTP/dCTP/dUTP (module M00053, complete in this genome)
1) ADP => dADP. dADP + Thioredoxin disulfide + H2O <=> Thioredoxin + ADP (R02017, EC 1.17.4.1). Catalysed by ribonucleoside-diphosphate reductase alpha chain: nrdE (QP973_009945); ribonucleoside-diphosphate reductase beta chain: nrdF (QP973_009935), nrdF (QP973_012035).
2) dADP <=> dATP. ATP + dADP <=> ADP + dATP (R01137, EC 2.7.4.6). Catalysed by nucleoside-diphosphate kinase: ndk (QP973_009405).
3) New starting compound: GDP => dGDP. dGDP + Thioredoxin disulfide + H2O <=> GDP + Thioredoxin (R02019, EC 1.17.4.1). Catalysed by ribonucleoside-diphosphate reductase alpha chain: nrdE; ribonucleoside-diphosphate reductase beta chain: nrdF.
4) dGDP <=> dGTP. ATP + dGDP <=> ADP + dGTP (R01857, EC 2.7.4.6). Catalysed by nucleoside-diphosphate kinase: ndk.
5) New starting compound: CDP => dCDP. dCDP + Thioredoxin disulfide + H2O <=> Thioredoxin + CDP (R02024, EC 1.17.4.1). Catalysed by ribonucleoside-diphosphate reductase alpha chain: nrdE; ribonucleoside-diphosphate reductase beta chain: nrdF.
6) dCDP => dCTP. ATP + dCDP <=> ADP + dCTP (R02326, EC 2.7.4.6). Catalysed by nucleoside-diphosphate kinase: ndk.
7) New starting compound: UDP => dUDP. dUDP + Thioredoxin disulfide + H2O <=> Thioredoxin + UDP (R02018, EC 1.17.4.1). Catalysed by ribonucleoside-diphosphate reductase alpha chain: nrdE; ribonucleoside-diphosphate reductase beta chain: nrdF.
8) dUDP => dUTP. ATP + dUDP <=> ADP + dUTP (R02331, EC 2.7.4.6). Catalysed by nucleoside-diphosphate kinase: ndk.

Adenine ribonucleotide biosynthesis, IMP => ADP,ATP (module M00049, complete in this genome)
1) IMP => N6-(1,2-Dicarboxyethyl)-AMP. Reaction R01135.
2) N6-(1,2-Dicarboxyethyl)-AMP => AMP. N6-(1,2-Dicarboxyethyl)-AMP <=> Fumarate + AMP (R01083, EC 4.3.2.2). Catalysed by adenylosuccinate lyase: purB.
3) AMP <=> ADP. Reaction R00127 or R00333.
4) ADP <=> ATP. ATP + NDP <=> ADP + Nucleoside triphosphate (R00331, EC 2.7.4.6). Catalysed by nucleoside-diphosphate kinase: ndk.

Guanine ribonucleotide biosynthesis, IMP => GDP,GTP (module M00050, partly present)
1) IMP => Xanthosine 5'-phosphate. Reaction R01130.
2) Xanthosine 5'-phosphate => GMP. ATP + Xanthosine 5'-phosphate + Ammonia <=> AMP + Diphosphate + GMP (R01230, EC 6.3.5.2). Catalysed by GMP synthase (glutamine-hydrolysing): guaA (QP973_002570). Alternatively: ATP + Xanthosine 5'-phosphate + L-Glutamine + H2O <=> AMP + Diphosphate + GMP + L-Glutamate (R01231, EC 6.3.5.2). Catalysed by GMP synthase (glutamine-hydrolysing): guaA.
3) GMP <=> GDP. ATP + GMP <=> ADP + GDP (R00332, EC 2.7.4.8). Catalysed by guanylate kinase: gmk (QP973_006885).
4) GDP <=> GTP. ATP + GDP <=> ADP + GTP (R00330, EC 2.7.4.6). Catalysed by nucleoside-diphosphate kinase: ndk.

Further reactions
* Adenosine => Inosine. Adenosine + H2O <=> Inosine + Ammonia (R01560, EC 3.5.4.4). Catalysed by adenosine deaminase: QP973_002785.
* Inosine <=> Hypoxanthine. Inosine + Orthophosphate <=> Hypoxanthine + alpha-D-Ribose 1-phosphate (R01863, EC 2.4.2.1). Catalysed by purine-nucleoside phosphorylase: deoD (QP973_001880).
* Guanosine <=> Guanine. Guanosine + Orthophosphate <=> Guanine + alpha-D-Ribose 1-phosphate (R02147, EC 2.4.2.1). Catalysed by purine-nucleoside phosphorylase: deoD.
* AMP => Adenine. AMP + H2O <=> Adenine + D-Ribose 5-phosphate (R00182, EC 3.2.2.4). Catalysed by AMP nucleosidase: amn (QP973_000440).
* Hypoxanthine => IMP. IMP + Diphosphate <=> Hypoxanthine + 5-Phospho-alpha-D-ribose 1-diphosphate (R01132, EC 2.4.2.8). Catalysed by hypoxanthine phosphoribosyltransferase: hpt (QP973_010645).
* Adenine <=> Deoxyadenosine. Deoxyadenosine + Orthophosphate <=> Adenine + 2-Deoxy-D-ribose 1-phosphate (R02557, EC 2.4.2.1). Catalysed by purine-nucleoside phosphorylase: deoD.
* Deoxyadenosine => Deoxyinosine. Deoxyadenosine + H2O <=> Deoxyinosine + Ammonia (R02556, EC 3.5.4.4). Catalysed by adenosine deaminase: QP973_002785.
* Deoxyinosine <=> Hypoxanthine. Deoxyinosine + Orthophosphate <=> Hypoxanthine + 2-Deoxy-D-ribose 1-phosphate (R02748, EC 2.4.2.1). Catalysed by purine-nucleoside phosphorylase: deoD.
* Adenosine <=> Adenine. Adenosine + Orthophosphate <=> Adenine + alpha-D-Ribose 1-phosphate (R01561, EC 2.4.2.1). Catalysed by purine-nucleoside phosphorylase: deoD.
* Xanthine => Xanthosine 5'-phosphate. Xanthosine 5'-phosphate + Diphosphate <=> Xanthine + 5-Phospho-alpha-D-ribose 1-diphosphate (R02142, EC 2.4.2.8). Catalysed by hypoxanthine phosphoribosyltransferase: hpt.
* Xanthosine <=> Xanthine. Xanthosine + Orthophosphate <=> Xanthine + alpha-D-Ribose 1-phosphate (R02297, EC 2.4.2.1). Catalysed by purine-nucleoside phosphorylase: deoD.
* Guanine => GMP. GMP + Diphosphate <=> Guanine + 5-Phospho-alpha-D-ribose 1-diphosphate (R01229, EC 2.4.2.8). Catalysed by hypoxanthine phosphoribosyltransferase: hpt.
* dGTP => dGMP. dGTP + H2O <=> dGMP + Diphosphate (R01855, EC 3.6.1.-). Catalysed by XTP/dITP diphosphohydrolase: rdgB (QP973_009870).
* dGMP <=> dGDP. ATP + dGMP <=> ADP + dGDP (R02090, EC 2.7.4.8). Catalysed by guanylate kinase: gmk.
* N6-Succino-2-amino-2'-deoxyadenylate => dZMP. N6-Succino-2-amino-2'-deoxyadenylate <=> dZMP + Fumarate (R12851, EC 4.3.2.2). Catalysed by adenylosuccinate lyase: purB.
* dZMP => dZDP. dZMP + ATP <=> dZDP + ADP (R12852, EC 2.7.4.8). Catalysed by guanylate kinase: gmk.
* dZDP => dZTP. dZDP + ATP <=> dZTP + ADP (R12853, EC 2.7.4.6). Catalysed by nucleoside-diphosphate kinase: ndk.
* Deoxyguanosine <=> Guanine. Deoxyguanosine + Orthophosphate <=> Guanine + 2-Deoxy-D-ribose 1-phosphate (R01969, EC 2.4.2.1). Catalysed by purine-nucleoside phosphorylase: deoD.
* IDP <=> ITP. ATP + IDP <=> ADP + ITP (R00722, EC 2.7.4.6). Catalysed by nucleoside-diphosphate kinase: ndk.
* ITP => IMP. ITP + H2O <=> IMP + Diphosphate (R00720, EC 3.6.1.66). Catalysed by XTP/dITP diphosphohydrolase: rdgB.
* XTP => Xanthosine 5'-phosphate. XTP + H2O <=> Xanthosine 5'-phosphate + Diphosphate (R02720, EC 3.6.1.66). Catalysed by XTP/dITP diphosphohydrolase: rdgB.
* dIDP <=> dITP. ATP + dIDP <=> ADP + dITP (R03530, EC 2.7.4.6). Catalysed by nucleoside-diphosphate kinase: ndk.
* dITP => 2'-Deoxyinosine 5'-phosphate. dITP + H2O <=> 2'-Deoxyinosine 5'-phosphate + Diphosphate (R03531, EC 3.6.1.66). Catalysed by XTP/dITP diphosphohydrolase: rdgB.
* Sulfate => Adenylyl sulfate. ATP + Sulfate <=> Diphosphate + Adenylyl sulfate (R00529, EC 2.7.7.4). Catalysed by sulfate adenylyltransferase subunit 1: QP973_011060; sulfate adenylyltransferase subunit 2: cysD (QP973_011065).

Modules complete in this genome
* De novo purine biosynthesis, PRPP + glutamine => IMP (M00048)
* Adenine ribonucleotide biosynthesis, IMP => ADP,ATP (M00049)
* Deoxyribonucleotide biosynthesis, ADP/GDP/CDP/UDP => dATP/dGTP/dCTP/dUTP (M00053)
